Heme A biosynthesis in Qipengyuania flava

Class: Porphyrin-containing compound metabolism. Proteins placed by automatic annotation (unreviewed entries).

Sub-pathway: heme A from heme O
Step 1 of 1: heme a synthase (EC 1.17.99.9). Genes: ctaA (EKJ_04010, A0A3T1CEZ8)
  Fe(II)-heme o + 2 A + H2O = Fe(II)-heme a + 2 AH2 [RHEA:63388]
